# Phosphonate and phosphinate metabolism - Etheostoma spectabile (orangethroat darter)
KEGG pathway esp00440
Organism: Etheostoma spectabile (orangethroat darter) (Eukaryotes > Animals > Fishes > other Teleostei)
Derived from the reference map by orthology, which does not show that the pathway is active here.
Class: Metabolism > Metabolism of other amino acids

[Reactions]
- 2-Aminoethylphosphonate => CMP-2-aminoethylphosphonate. CTP + 2-Aminoethylphosphonate <=> Diphosphate + CMP-2-aminoethylphosphonate (R04247, EC 2.7.7.14). Catalysed by ethanolamine-phosphate cytidylyltransferase: pcyt2 (116694951), 116703287, 116707465.
- CMP-2-aminoethylphosphonate => Diacylglyceryl-2-aminoethylphosphonate. CMP-2-aminoethylphosphonate + 1,2-Diacyl-sn-glycerol <=> CMP + Diacylglyceryl-2-aminoethylphosphonate (R04920, EC 2.7.8.1). Catalysed by ethanolaminephosphotransferase: selenoi (116706000); choline/ethanolamine phosphotransferase: 116677572, cept1b (116688596).
- N-Trimethyl-2-aminoethylphosphonate => CMP-N-trimethyl-2-aminoethylphosphonate. CTP + N-Trimethyl-2-aminoethylphosphonate <=> Diphosphate + CMP-N-trimethyl-2-aminoethylphosphonate (R02590, EC 2.7.7.15). Catalysed by choline-phosphate cytidylyltransferase: pcyt1ba (116672397), pcyt1aa (116698843), 116700806.
- CMP-N-trimethyl-2-aminoethylphosphonate => Diacylglyceryl-N-trimethyl-2-aminoethylphosphonate. CMP-N-trimethyl-2-aminoethylphosphonate + 1,2-Diacyl-sn-glycerol <=> CMP + Diacylglyceryl-N-trimethyl-2-aminoethylphosphonate (R04922, EC 2.7.8.2). Catalysed by diacylglycerol cholinephosphotransferase: chpt1 (116673292); choline/ethanolamine phosphotransferase: 116677572, cept1b.
